Lipoprotein biosynthesis (N-acyl transfer) in Limimaricola cinnabarinus

Class: Protein modification. Proteins placed by automatic annotation (unreviewed entries).

Member: apolipoprotein N-acyltransferase (EC 2.3.1.269). Genes: lnt (CJ301_17945, A0A2G1MBP5)
  N-terminal S-1,2-diacyl-sn-glyceryl-L-cysteinyl-[lipoprotein] + a glycerophospholipid = N-acyl-S-1,2-diacyl-sn-glyceryl-L-cysteinyl-[lipoprotein] + a 2-acyl-sn-glycero-3-phospholipid + H(+) [RHEA:48228]
